DTDP-L-rhamnose biosynthesis in Rickettsia massiliae MTU5

Class: Carbohydrate biosynthesis. Proteins placed by automatic annotation (unreviewed entries).

Member: dTDP-4-dehydrorhamnose reductase (EC 1.1.1.133). Genes: RMA_0473 (A8F1A4)
  dTDP-beta-L-rhamnose + NADP(+) = dTDP-4-dehydro-beta-L-rhamnose + NADPH + H(+) [RHEA:21796]
